Heme O biosynthesis in Roseovarius marisflavi

Class: Porphyrin-containing compound metabolism. Proteins placed by automatic annotation (unreviewed entries).

Sub-pathway: heme O from protoheme
Step 1 of 1: heme o synthase (EC 2.5.1.141). Genes: ctaB (SAMN05444414_1036, A0A1M6WMU5)
  heme b + (2E,6E)-farnesyl diphosphate + H2O = Fe(II)-heme o + diphosphate [RHEA:28070]
